Organism: Drosophila melanogaster

Ligands in cell-cell communication lists:
1. BomS3 (Bomanin Short 3): listed by FlyPhoneDB2; other; low rank; prediction
2. BomS5 (Bomanin Short 5): listed by FlyPhoneDB2; other; low rank; prediction
3. BomS6 (Bomanin Short 6): listed by FlyPhoneDB2; other; low rank; prediction
4. BthD (Selenoprotein BthD): listed by FlyPhoneDB2; other; low rank; prediction
5. Drs (Drosomycin): listed by FlyPhoneDB2; other; low rank; prediction
6. GIIIspla2: listed by FlyPhoneDB2; other; low rank; prediction
7. ana (Protein anachronism): listed by FlyPhoneDB2; other; low rank; prediction
8. bnl: listed by FlyPhoneDB2; other; moderate rank; prediction
9. cv: listed by FlyPhoneDB2; other; low rank; prediction

Receptor: Nep1
Protein name: Neprilysin-1